Isoleucine, leucine, valine biosynthesis in Providencia stuartii MRSN 2154

Genome GCF_000259175.1 (Gammaproteobacteria); 11 of 11 orthologous groups present.

- IlvA, Threonine deaminase (COG1171; EC 4.3.1.19): S70_RS11385 (WP_171831062.1, 524 aa)
- IlvB, Acetolactate synthase large subunit (COG0028; EC 2.2.1.6): S70_RS03350 (WP_014656373.1, 543 aa), S70_RS03830 (WP_004921947.1, 575 aa), S70_RS06800 (WP_014656783.1, 572 aa), S70_RS07740 (WP_014656869.1, 565 aa), S70_RS09125 (WP_004923516.1, 574 aa), S70_RS10360 (WP_014657169.1, 567 aa), S70_RS11365 (WP_004915430.1, 548 aa), S70_RS18580 (WP_014658161.1, 547 aa)
- IlvH, Acetolactate synthase small subunit (COG0440; EC 2.2.1.6): S70_RS03825 (WP_004921945.1, 163 aa), S70_RS07735 (WP_004924476.1, 94 aa)
- IlvC, Ketol-acid reductoisomerase (COG0059; EC 1.1.1.86): S70_RS11395 (WP_014657279.1, 491 aa)
- IlvD, Dihydroxyacid dehydratase (COG0129; EC 4.2.1.9): S70_RS11380 (WP_014657278.1, 616 aa)
- LeuA, Isopropylmalate synthase (COG0119; EC 2.3.3.13): S70_RS03845 (WP_004921957.1, 526 aa)
- LeuC, 3-isopropylmalate dehydratase large subunit (COG0065; EC 4.2.1.33): S70_RS03855 (WP_004921962.1, 467 aa)
- LeuD, 3-isopropylmalate dehydratase small subunit (COG0066; EC 4.2.1.33): S70_RS03860 (WP_004921966.1, 200 aa)
- IlvE, Branched-chain amino acid aminotransferase (COG0115; EC 2.6.1.42): S70_RS01605 (WP_014656176.1, 276 aa), S70_RS11375 (WP_004915437.1, 308 aa)
- AspB, Alanine aminotransferase (COG0436; EC 2.6.1.2): S70_RS02350 (WP_014656265.1, 404 aa)
- TyrB, Aromatic amino acid transferase (COG1448; EC 2.6.1.57): S70_RS07800 (WP_014656877.1, 398 aa), S70_RS16865 (WP_004918170.1, 396 aa)
